Roseitalea-porphyridii (paromita98/RECONSTRUCTION-OF-GENOME-SCALE-METABOLIC-MODEL): PWY1
Organism: Roseitalea porphyridii
4 reactions and 8 genes.

- 4 H+ + O2 + 4 Cytochrome c2+ → 2 H2O + 4 Cytochrome c3+ in the cytosol. Ferrocytochrome-c:oxygen oxidoreductase (EC 1.9.3.1), encoded by (NZ_CP036532_1_1002372_1003976 or NZ_CP036532_1_2460455_2462020 or NZ_CP036532_1_590749_589046) and NZ_CP036532_1_1005845_1006720 and NZ_CP036532_1_2462137_2462811.
- 8 H+ [cytosol] + O2 [cytosol] + 4 Ferrocytochrome c2 [cytosol] → 2 H2O [cytosol] + 4 H+ [extracellular space] + 4 Ferricytochrome c2 [cytosol]. Ferrocytochrome c2:oxygen oxidoreductase (EC 1.9.3.1), encoded by (NZ_CP036532_1_1001396_1002271 or NZ_CP036532_1_2462137_2462811) and (NZ_CP036532_1_1002321_1003964 or NZ_CP036532_1_2460455_2462020) and NZ_CP036532_1_1005845_1006717.
- 6 H+ [cytosol] + 0.5 O2 [cytosol] + 2 Cytochrome c2+ [cytosol] → H2O [cytosol] + 2 Cytochrome c3+ [cytosol] + 4 H+ [extracellular space]. cytochrome-c oxidase (H+/e- = 2) (EC 1.9.3.1), encoded by (NZ_CP036532_1_1001396_1002271 or NZ_CP036532_1_2462137_2462811) and (NZ_CP036532_1_1002321_1003964 or NZ_CP036532_1_2460455_2462020) and NZ_CP036532_1_1005845_1006717.
- 4 H+ [cytosol] + 0.5 O2 [cytosol] + 2 Cytochrome c2+ [cytosol] → H2O [cytosol] + 2 Cytochrome c3+ [cytosol] + 2 H+ [extracellular space]. cytochrome-c oxidase (2 protons translocated) (EC 1.9.3.1), encoded by (NZ_CP036532_1_1001396_1002271 or NZ_CP036532_1_2462137_2462811) and (NZ_CP036532_1_1002321_1003964 or NZ_CP036532_1_2460455_2462020) and NZ_CP036532_1_1005845_1006717.

Genes: NZ_CP036532_1_1002372_1003976, NZ_CP036532_1_2460455_2462020, NZ_CP036532_1_590749_589046, NZ_CP036532_1_1005845_1006720, NZ_CP036532_1_2462137_2462811, NZ_CP036532_1_1001396_1002271, NZ_CP036532_1_1002321_1003964, NZ_CP036532_1_1005845_1006717